Lipid IV(A) biosynthesis in Taibaiella lutea

Class: Glycolipid biosynthesis. Proteins placed by automatic annotation (unreviewed entries).

Sub-pathway: lipid IV(A) from (3R)-3-hydroxytetradecanoyl-[acyl-carrier-protein] and UDP-N-acetyl-alpha-D-glucosamine
Step 2 of 6: UDP-3-O-acyl-N-acetylglucosamine deacetylase (EC 3.5.1.108); 3-hydroxyacyl-[acyl-carrier-protein] dehydratase (EC 4.2.1.59). Genes: fabZ (F0919_03650, A0A5M6CQB8)
  a UDP-3-O-[(3R)-3-hydroxyacyl]-N-acetyl-alpha-D-glucosamine + H2O = a UDP-3-O-[(3R)-3-hydroxyacyl]-alpha-D-glucosamine + acetate [RHEA:67816]
  a (3R)-hydroxyacyl-[ACP] = a (2E)-enoyl-[ACP] + H2O [RHEA:13097]
Step 6 of 6: tetraacyldisaccharide 4'-kinase (EC 2.7.1.130). Genes: lpxK (F0919_06030, A0A5M6CVI8)
  a lipid A disaccharide + ATP = a lipid IVA + ADP + H(+) [RHEA:67840]
